# D-Amino acid metabolism - Clavibacter californiensis
KEGG pathway ccaf00470
Organism: Clavibacter californiensis (Prokaryotes > Bacteria > Actinomycetota > Clavibacter)
Derived from the reference map by orthology, which does not show that the pathway is active here.
Only part of this genome's gene assignments is listed here.
Class: Metabolism > Metabolism of other amino acids

## Reactions
* cis-4-Hydroxy-D-proline => 1-Pyrroline-4-hydroxy-2-carboxylate. cis-4-Hydroxy-D-proline + Acceptor <=> 1-Pyrroline-4-hydroxy-2-carboxylate + Reduced acceptor (R11428, EC 1.5.99.-). Catalysed by D-hydroxyproline dehydrogenase subunit alpha: FGD68_06090.
* 1-Pyrroline-4-hydroxy-2-carboxylate => 2,5-Dioxopentanoate. 1-Pyrroline-4-hydroxy-2-carboxylate + H2O <=> 2,5-Dioxopentanoate + Ammonia (R02280, EC 3.5.4.22). Catalysed by 1-pyrroline-4-hydroxy-2-carboxylate deaminase: FGD68_06095.
* L-Alanine <=> D-Alanine (R00401, EC 5.1.1.1). Catalysed by alanine racemase: alr (FGD68_00100), alr (FGD68_00105).
* D-Alanine => D-Alanyl-D-alanine. ATP + 2 D-Alanine <=> ADP + Orthophosphate + D-Alanyl-D-alanine (R01150, EC 6.3.2.4). Catalysed by D-alanine-D-alanine ligase: FGD68_02145, FGD68_03180, FGD68_09105.
* D-Glutamine => D-Glutamate. D-Glutamine + H2O <=> D-Glutamate + Ammonia (R01579, EC 3.5.1.2). Catalysed by phosphoribosylformylglycinamidine synthase subunit PurQ / glutaminase: purQ (FGD68_05680).
* D-Glutamate => UDP-N-acetylmuramoyl-L-alanyl-D-glutamate. ATP + UDP-N-acetylmuramoyl-L-alanine + D-Glutamate <=> ADP + Orthophosphate + UDP-N-acetylmuramoyl-L-alanyl-D-glutamate (R02783, EC 6.3.2.9). Catalysed by UDP-N-acetylmuramoylalanine--D-glutamate ligase: murD (FGD68_11775).
* L-Glutamate <=> D-Glutamate (R00260, EC 5.1.1.3). Catalysed by glutamate racemase: murI (FGD68_08645).
* L-Proline <=> D-Proline (R01255, EC 5.1.1.4). Catalysed by proline racemase: FGD68_06100.
* LL-2,6-Diaminoheptanedioate <=> meso-2,6-Diaminoheptanedioate (R02735, EC 5.1.1.7). Catalysed by diaminopimelate epimerase: dapF (FGD68_12545).
* meso-2,6-Diaminoheptanedioate => L-Lysine. meso-2,6-Diaminoheptanedioate <=> L-Lysine + CO2 (R00451, EC 4.1.1.20). Catalysed by diaminopimelate decarboxylase: FGD68_07855.
